One subsystem of AGORA2 Bacteroides thetaiotaomicron VPI 5482, a genome-scale metabolic model of Bacteroides thetaiotaomicron VPI 5482, version 2.01: 9 reactions and 11 genes.

1. 4-hydroxy-tetrahydrodipicolinate synthase
   L-Aspartate 4-semialdehyde + Pyruvate ⇌ 4-hydroxy-tetrahydrodipicolinate + H2O + H+  (cytosol)
   Genes: 226186.12.2861.peg or 226186.12.907.peg

2. 4-hydroxy-tetrahydrodipicolinate reductase
   4-hydroxy-tetrahydrodipicolinate + H+ + NADH ⇌ H2O + NAD+ + 2,3,4,5-Tetrahydrodipicolinate  (cytosol)
   Genes: 226186.12.3387.peg

3. L,L-diaminopimelate aminotransferase, EC 2.6.1.83
   LL-2,6-Diaminoheptanedioate + 2-Oxoglutarate ⇌ L-glutamate + H2O + H+ + 2,3,4,5-Tetrahydrodipicolinate  (cytosol)
   Genes: 6666666.58896.peg.573

4. N-acetyl-L,L-diaminopimelate deacetylase, EC 3.5.1.47
   H2O + N6-Acetyl-LL-2,6-diaminoheptanedioate ⇌ LL-2,6-Diaminoheptanedioate + Acetate  (cytosol)
   Genes: 226186.12.548_17.peg

5. diaminopimelate epimerase, EC 5.1.1.7
   LL-2,6-Diaminoheptanedioate ⇌ meso-2,6-Diaminoheptanedioate  (cytosol)
   Genes: 226186.12.2031.peg

6. dihydrodipicolinate synthase, EC 4.3.3.7
   L-Aspartate 4-semialdehyde + Pyruvate → 2,3-Dihydrodipicolinate + 2 H2O + H+  (cytosol)
   Genes: 6666666.58896.peg.3005 or 6666666.58896.peg.940

7. dihydrodipicolinate reductase (NADPH), EC 1.3.1.26
   2,3-Dihydrodipicolinate + H+ + NADPH → NADP+ + 2,3,4,5-Tetrahydrodipicolinate  (cytosol)
   Genes: 6666666.58896.peg.3550

8. L-2-Amino-6-oxopimelate conversion to 2,3,4,5-Tetrahydrodipicolinate (spontaneous)
   L-2-Amino-6-oxopimelate → H2O + H+ + 2,3,4,5-Tetrahydrodipicolinate  (cytosol)
   Genes: 226186.12.547_12.peg

9. Lysine 2,3-aminomutase (EC 5.4.3.2)
   L-lysine ⇌ (3S)-3,6-Diaminohexanoate  (cytosol)
   Genes: 6666666.58896.peg.4768

Genes: 6666666.58896.peg.573, 226186.12.3387.peg, 226186.12.2861.peg, 226186.12.907.peg, 226186.12.548_17.peg, 226186.12.2031.peg, 6666666.58896.peg.3550, 6666666.58896.peg.3005, 6666666.58896.peg.940, 226186.12.547_12.peg, 6666666.58896.peg.4768

Subsystem: Lysine metabolism